Glycine cleavage in Crassaminicella indica 143-21

Genome GCF_019203185.1 (Clostridia); 2 of 5 orthologous groups present.

- GcvP1, Glycine cleavage system protein P (pyridoxal-binding), N-terminal domain (COG0403; EC 1.4.4.2): KVH43_RS09855 (WP_218284138.1, 464 aa)
- GcvP2, Glycine cleavage system protein P (pyridoxal-binding), C-terminal domain (COG1003; EC 1.4.4.2): KVH43_RS09860 (WP_218282369.1, 522 aa)
Not found in this genome: GcvT (COG0404), GcvH (COG0509), Lpd (COG1249)
